IMP biosynthesis via de novo pathway in Thermogemmatispora tikiterensis

Class: Purine metabolism. Proteins placed by automatic annotation (unreviewed entries).

Sub-pathway: IMP from 5-formamido-1-(5-phospho-D-ribosyl)imidazole-4-carboxamide
Step 1 of 1: IMP cyclohydrolase (EC 3.5.4.10); phosphoribosylaminoimidazolecarboxamide formyltransferase (EC 2.1.2.3). Genes: purH (A4R35_15725, A0A328VHS7)
  IMP + H2O = 5-formamido-1-(5-phospho-D-ribosyl)imidazole-4-carboxamide [RHEA:18445]
  (6R)-10-formyltetrahydrofolate + 5-amino-1-(5-phospho-beta-D-ribosyl)imidazole-4-carboxamide = 5-formamido-1-(5-phospho-D-ribosyl)imidazole-4-carboxamide + (6S)-5,6,7,8-tetrahydrofolate [RHEA:22192]

Sub-pathway: N(1)-(5-phospho-D-ribosyl)glycinamide from 5-phospho-alpha-D-ribose 1-diphosphate
Step 1 of 2: amidophosphoribosyltransferase (EC 2.4.2.14). Genes: purF (A4R35_13865, A0A328VR94)
  5-phospho-beta-D-ribosylamine + L-glutamate + diphosphate = 5-phospho-alpha-D-ribose 1-diphosphate + L-glutamine + H2O [RHEA:14905]
Step 2 of 2: phosphoribosylamine--glycine ligase (EC 6.3.4.13). Genes: purD (A4R35_13870, A0A328VFZ0)
  5-phospho-beta-D-ribosylamine + glycine + ATP = N(1)-(5-phospho-beta-D-ribosyl)glycinamide + ADP + phosphate + H(+) [RHEA:17453]

Sub-pathway: N(2)-formyl-N(1)-(5-phospho-D-ribosyl)glycinamide from N(1)-(5-phospho-D-ribosyl)glycinamide (10-formyl THF route)
Step 1 of 1: phosphoribosylglycinamide formyltransferase 1 (EC 2.1.2.2). Genes: purN (A4R35_13880, A0A328VFN5)
  N(1)-(5-phospho-beta-D-ribosyl)glycinamide + (6R)-10-formyltetrahydrofolate = N(2)-formyl-N(1)-(5-phospho-beta-D-ribosyl)glycinamide + (6S)-5,6,7,8-tetrahydrofolate + H(+) [RHEA:15053]

Sub-pathway: 5-amino-1-(5-phospho-D-ribosyl)imidazole from N(2)-formyl-N(1)-(5-phospho-D-ribosyl)glycinamide
Step 1 of 2: phosphoribosylformylglycinamidine synthase (EC 6.3.5.3). Genes: purL (A4R35_13850, A0A328VKB9)
  N(2)-formyl-N(1)-(5-phospho-beta-D-ribosyl)glycinamide + L-glutamine + ATP + H2O = 2-formamido-N(1)-(5-O-phospho-beta-D-ribosyl)acetamidine + L-glutamate + ADP + phosphate + H(+) [RHEA:17129]
Step 2 of 2: phosphoribosylformylglycinamidine cyclo-ligase (EC 6.3.3.1). Genes: purM (A4R35_13855, A0A328VLX1)
  2-formamido-N(1)-(5-O-phospho-beta-D-ribosyl)acetamidine + ATP = 5-amino-1-(5-phospho-beta-D-ribosyl)imidazole + ADP + phosphate + H(+) [RHEA:23032]

Sub-pathway: 5-amino-1-(5-phospho-D-ribosyl)imidazole-4-carboxylate from 5-amino-1-(5-phospho-D-ribosyl)imidazole (carboxylase route)
Step 1 of 1: phosphoribosylaminoimidazole carboxylase (EC 4.1.1.21). Genes: purE (A4R35_13875, A0A328VGQ5)
  5-amino-1-(5-phospho-D-ribosyl)imidazole-4-carboxylate + H(+) = 5-amino-1-(5-phospho-beta-D-ribosyl)imidazole + CO2 [RHEA:10792]

Sub-pathway: 5-amino-1-(5-phospho-D-ribosyl)imidazole-4-carboxamide from 5-amino-1-(5-phospho-D-ribosyl)imidazole-4-carboxylate
Step 1 of 2: phosphoribosylaminoimidazolesuccinocarboxamide synthase (EC 6.3.2.6). Genes: purC (A4R35_13860, A0A328VNC3)
  5-amino-1-(5-phospho-D-ribosyl)imidazole-4-carboxylate + L-aspartate + ATP = (2S)-2-[5-amino-1-(5-phospho-beta-D-ribosyl)imidazole-4-carboxamido]succinate + ADP + phosphate + 2 H(+) [RHEA:22628]
Step 2 of 2: adenylosuccinate lyase (EC 4.3.2.2). Genes: A4R35_20770 (A0A328VV65)
  (2S)-2-[5-amino-1-(5-phospho-beta-D-ribosyl)imidazole-4-carboxamido]succinate = 5-amino-1-(5-phospho-beta-D-ribosyl)imidazole-4-carboxamide + fumarate [RHEA:23920]
  N(6)-(1,2-dicarboxyethyl)-AMP = fumarate + AMP [RHEA:16853]

Sub-pathway: formate from 10-formyl-5,6,7,8-tetrahydrofolate
Step 1 of 1: formyltetrahydrofolate deformylase (EC 3.5.1.10). Genes: purU (A4R35_07940, A0A328VIG1)
  (6R)-10-formyltetrahydrofolate + H2O = (6S)-5,6,7,8-tetrahydrofolate + formate + H(+) [RHEA:19833]
